Benzoate degradation in Oceanimonas sp. (strain GK1)
Subsystem of Path2Models BMID000000141994, a genome-scale metabolic model of Oceanimonas sp. (strain GK1). It holds 22 reactions and 44 genes.
The model assigns no subsystems; reactions are grouped by the KEGG pathway of their KEGG reaction, so a group may be only a fragment of its pathway. Arrows are two-way because the pipeline did not curate directions.

reaction | equation | compartment | EC | gene rule | PMID
MNXR1863_i: (S)-3-Hydroxybutanoyl-CoA hydro-lyase | H2O + crotonoyl-CoA(4-) <=> (S)-3-hydroxybutanoyl-CoA(4-) | intracellular | 4.2.1.-, 4.2.1.116, 4.2.1.17, 4.2.1.55 | GU3_01845 or GU3_11625 or MetaCyc_GI6E_3143_MONOMER or MetaCyc_GI6E_3144_MONOMER or MetaCyc_GI6E_3150_MONOMER or MetaCyc_GI6E_3284_MONOMER | -
MNXR5688_i: (S)-3-Hydroxybutanoyl-CoA:NADP+ oxidoreductase | H(+) + acetoacetyl-CoA(4-) + NADPH <=> (S)-3-hydroxybutanoyl-CoA(4-) + NADP(+) | intracellular | 1.1.1.157, 1.1.1.35 | GU3_01845 or GU3_11625 | -
MNXR230_i: 4-hydroxybenzoate,NADPH:oxygen oxidoreductase (3-hydroxylating) | H2O + 3,4-dihydroxybenzoate + NADP(+) <=> H(+) + 4-hydroxybenzoate + dioxygen + NADPH | intracellular | 1.14.13.2, 1.14.13.33 | GU3_14365 or MetaCyc_GI6E_2976_MONOMER | -
MNXR14769_i: 4-hydroxybenzoate,NADH:oxygen oxidoreductase (3-hydroxylating) | H2O + 3,4-dihydroxybenzoate + NAD(+) <=> H(+) + NADH(2-) + 4-hydroxybenzoate + dioxygen | intracellular | 1.14.13.33 | GU3_14365 | -
MNXR989_i: (1R,6S)-1,6-dihydroxycyclohexa-2,4-diene-1-carboxylate:NAD+ oxidoreductase (decarboxylating) | NADH(2-) + CO(2) + catechol <=> (1R,6S)-1,6-dihydroxycyclohexa-2,4-diene-1-carboxylate + NAD(+) | intracellular | 1.3.1.25 | GU3_01775 or MetaCyc_GI6E_360_MONOMER | -
MNXR986_i: R05621 | H(+) + NADH(2-) + benzoate + dioxygen <=> (1R,6S)-1,6-dihydroxycyclohexa-2,4-diene-1-carboxylate + NAD(+) | intracellular | 1.14.12.10 | GU3_01760 or GU3_01765 or GU3_01770 or MetaCyc_GI6E_358_MONOMER | -
MNXR16233_i: R05622 | H(+) + benzoate + dioxygen + NADPH <=> (1R,6S)-1,6-dihydroxycyclohexa-2,4-diene-1-carboxylate + NADP(+) | intracellular | 1.14.12.10 | GU3_01760 or GU3_01765 or GU3_01770 | -
MNXR7242_i: 3-oxoadipate:NADP+ oxidoreductase | H(+) + maleylacetate + NADPH <=> NADP(+) + 3-oxoadipate | intracellular | 1.3.1.32 | MetaCyc_GI6E_40_MONOMER | -
MNXR4008_i: 4-carboxymethylbut-3-en-4-olide enol-lactonohydrolase | H2O + 5-oxo-4,5-dihydro-2-furylacetate <=> H(+) + 3-oxoadipate | intracellular | 3.1.1.24 | GU3_01715 or GU3_14330 or MetaCyc_GI6E_2969_MONOMER | -
MNXR353_i: acetaldehyde:NAD+ oxidoreductase (CoA-acetylating) | H(+) + NADH(2-) + acetyl-CoA(4-) <=> CoA + acetaldehyde + NAD(+) | intracellular | 1.2.1.10 | MetaCyc_GI6E_40_MONOMER or MetaCyc_GI6E_535_MONOMER or MetaCyc_GI6E_1429_MONOMER or MetaCyc_GI6E_1830_MONOMER or MetaCyc_GI6E_3146_MONOMER or MetaCyc_GI6E_3275_MONOMER | -
MNXR2997_i: 4-hydroxy-2-oxopentanoate pyruvate-lyase (acetaldehyde-forming) | pyruvate + acetaldehyde <=> 4-hydroxy-2-oxopentanoate | intracellular | 4.1.3.39 | MetaCyc_GI6E_3314_MONOMER | -
MNXR3976_i: R02601 | H2O + 2-Hydroxy-2,4-pentadienoate <=> 4-hydroxy-2-oxopentanoate | intracellular | 4.2.1.-, 4.2.1.80 | MetaCyc_GI6E_1752_MONOMER | -
MNXR4119_i: Protocatechuate:oxygen 3,4-oxidoreductase (decyclizing) | 2 H(+) + 3-carboxy-cis,cis-muconate(3-) <=> 3,4-dihydroxybenzoate + dioxygen | intracellular | 1.13.11.3 | GU3_14335 or GU3_14340 or MetaCyc_GI6E_2970_MONOMER or MetaCyc_GI6E_2971_MONOMER | -
MNXR1048_i: Catechol:oxygen 1,2-oxidoreductase(decyclizing) | 2 H(+) + cis,cis-muconate <=> catechol + dioxygen | intracellular | 1.13.11.1 | GU3_01755 or MetaCyc_GI6E_356_MONOMER | -
MNXR341_i: Acetyl-CoA:acetyl-CoA C-acetyltransferase | CoA + acetoacetyl-CoA(4-) <=> 2 acetyl-CoA(4-) | intracellular | 2.3.1.16, 2.3.1.9 | GU3_11250 or GU3_15200 | -
MNXR209_i: Succinyl-CoA:acetyl-CoA C-acyltransferase | CoA + 3-oxoadipyl-CoA(5-) <=> acetyl-CoA(4-) + succinyl-CoA(5-) | intracellular | 2.3.1.-, 2.3.1.16, 2.3.1.174 | GU3_01850 or GU3_11630 | -
MNXR3655_i: 2-Carboxy-2,5-dihydro-5-oxofuran-2-acetate lyase (decyclizing) | H(+) + 3-carboxy-cis,cis-muconate(3-) <=> 2-(carboxylatomethyl)-5-oxo-2,5-dihydro-2-furoate(2-) | intracellular | 5.5.1.2 | GU3_14345 or MetaCyc_GI6E_2972_MONOMER | -
MNXR228_i: 4-Carboxymuconolactone carboxy-lyase | H(+) + 2-(carboxylatomethyl)-5-oxo-2,5-dihydro-2-furoate(2-) <=> CO(2) + 5-oxo-4,5-dihydro-2-furylacetate | intracellular | 4.1.1.44 | GU3_14330 or MetaCyc_GI6E_348_MONOMER | -
MNXR3657_i: 5-oxo-2,5-dihydrofuran-2-acetate delta3-delat2-isomerase | 5-oxo-2,5-dihydro-2-furylacetate <=> 5-oxo-4,5-dihydro-2-furylacetate | intracellular | 5.3.3.4 | GU3_01750 or MetaCyc_GI6E_355_MONOMER | -
MNXR3656_i: 2,5-Dihydro-5-oxofuran-2-acetate lyase (decyclizing) | H(+) + cis,cis-muconate <=> 5-oxo-2,5-dihydro-2-furylacetate | intracellular | 5.5.1.1 | GU3_01745 or MetaCyc_GI6E_354_MONOMER | -
MNXR9744_i: benzoate:CoA ligase (AMP-forming) | diphosphate(3-) + AMP + benzoyl-CoA <=> CoA + benzoate + ATP | intracellular | 6.2.1.25 | MetaCyc_GI6E_2433_MONOMER | -
MNXR59574_i: R03966 | (3E)-2-oxohex-3-enedioate <=> (3E)-2-oxohex-3-enedioate | intracellular | 5.3.2.-, 5.3.2.6 | GU3_00820 | -

Genes: GU3_01845, GU3_11625, MetaCyc_GI6E_3143_MONOMER, MetaCyc_GI6E_3144_MONOMER, MetaCyc_GI6E_3150_MONOMER, MetaCyc_GI6E_3284_MONOMER, GU3_11250, GU3_15200, GU3_14365, MetaCyc_GI6E_2976_MONOMER, GU3_14335, GU3_14340, MetaCyc_GI6E_2970_MONOMER, MetaCyc_GI6E_2971_MONOMER, GU3_14345, MetaCyc_GI6E_2972_MONOMER, GU3_14330, MetaCyc_GI6E_348_MONOMER, GU3_01775, MetaCyc_GI6E_360_MONOMER, GU3_01850, GU3_11630, GU3_01715, MetaCyc_GI6E_2969_MONOMER, GU3_01750, MetaCyc_GI6E_355_MONOMER, GU3_01745, MetaCyc_GI6E_354_MONOMER, GU3_01755, MetaCyc_GI6E_356_MONOMER, GU3_01760, GU3_01765, GU3_01770, MetaCyc_GI6E_358_MONOMER, GU3_00820, MetaCyc_GI6E_40_MONOMER, MetaCyc_GI6E_3314_MONOMER, MetaCyc_GI6E_2433_MONOMER, MetaCyc_GI6E_1752_MONOMER, MetaCyc_GI6E_535_MONOMER, MetaCyc_GI6E_1429_MONOMER, MetaCyc_GI6E_1830_MONOMER, MetaCyc_GI6E_3146_MONOMER, MetaCyc_GI6E_3275_MONOMER